Target: PZP
Organism: Homo sapiens
Evidence: text mining, prediction, high-throughput screens or automatic expansion of pathway diagrams; not curated as such by hand
Identifier: P20742
Protein name: Pregnancy zone protein

Text-mined or predicted regulation:
1. Transcription factors without a cited paper, each regulates transcription of PZP: BMAL1 [ReMap, DoRothEA confidence D]; CTCF, STAT1 [PAZAR, DoRothEA confidence D]